A KEGG organism pathway
Organism: Pteropus alecto (black flying fox) (Eukaryotes > Animals > Mammals > Chiroptera)
Derived from the reference map by orthology, which does not show that the pathway is active here.

Interactions and regulation (reference wiring, genes placed by orthology):
UDP-N-acetyl-alpha-D-glucosamine activates CAMK2D group (CAMK2D, CAMK2A, CAMK2B, CAMK2G), TNNI3 and PLN.
UDP-N-acetyl-alpha-D-glucosamine inhibits SP1.
CAMK2D group activates RYR2.
SP1 indirectly activates ATP2A1/ATP2A2/ATP2A3.
PRKCB indirectly activates NFKB1/RELA.
NFKB1/RELA induces expression of MMP2/MMP9, COL1A2/COL1A1/COL3A1 and TGFB1/TGFB2/TGFB3.
NFKB1/RELA indirectly activates AGT, REN and CMA1.
[Protein]-N(epsilon)-(carboxymethyl)lysine/[Protein]-N(epsilon)-(carboxyethyl)lysine/[Protein]-pyrraline indirectly activates NFKB1/RELA.
[Protein]-N(epsilon)-(carboxymethyl)lysine/[Protein]-N(epsilon)-(carboxyethyl)lysine/[Protein]-pyrraline activates AGER.
AGER indirectly activates MAPK13 group (MAPK13, MAPK11, MAPK12, MAPK14), the complex of CYBB + 102885155 [CYBA] + NCF1 + NCF2 + RAC1/RAC2 + NCF4, NFKB1/RELA and MAPK10/MAPK9/MAPK8.
REN activates Angiotensin I.
Hydrogen peroxide/Superoxide indirectly activates NFKB1/RELA.
CMA1 activates Angiotensin II.
AGTR1 indirectly activates the complex of CYBB + 102885155 [CYBA] + NCF1 + NCF2 + RAC1/RAC2 + NCF4.
Fatty acid activates PPARA.
PPARA induces expression of CPT1B, PDK4/PDK2/PDK3 and CD36.
102881117 [INS] activates INSR.
INSR activates IRS1 by phosphorylation.
IRS1 has lost its interaction with PIK3CB group (PIK3CB, PIK3CA, PIK3CD, PIK3R1, PIK3R2, 102891637 [PIK3R1_2_3]).
PIK3CB group has lost its interaction with Phosphatidylinositol-3,4,5-trisphosphate.
Phosphatidylinositol-3,4,5-trisphosphate activates AKT3/AKT1/AKT2.
AKT3/AKT1/AKT2 indirectly activates MTOR.
AKT3/AKT1/AKT2 activates TBC1D4 by phosphorylation.
AKT3/AKT1/AKT2 has lost its interaction with GSK3B.
GSK3B inhibits GYS1/GYS2 by phosphorylation.
GYS1/GYS2 activates Starch.
PTEN inhibits Phosphatidylinositol-3,4,5-trisphosphate by dephosphorylation.
N-Acylsphingosine activates PRKCA/PRKCD, PTPA, PPP1CB/PPP1CC/PPP1CA, CTSD and PRKCZ.
PRKCA/PRKCD inhibits IRS1 by phosphorylation.
PDK4/PDK2/PDK3 inhibits PDHA1/PDHA2/PDHB.
Hydrogen peroxide activates VDAC1 group (VDAC1, VDAC2, VDAC3, SLC25A4, SLC25A6, SLC25A5, SLC25A31, PPIF, 102885895 [SLC25A4S]).
Hydrogen peroxide/Superoxide indirectly activates PRKCA/PRKCB/PRKCG.
PRKCA/PRKCB/PRKCG indirectly inhibits NOS3.
NOS3 activates Nitric oxide.
UDP-N-acetyl-alpha-D-glucosamine inhibits NOS3.
PARP1 inhibits GAPDH/102888479 [GAPDH]/102890114 [GAPDH].
TGFB1/TGFB2/TGFB3 activates TGFBR1/TGFBR2.
TGFBR1/TGFBR2 activates SMAD2/SMAD3.
SMAD2/SMAD3 induces expression of TGFB1/TGFB2/TGFB3, COL1A2/COL1A1/COL3A1 and MMP2/MMP9.
ACE/102880255 [ACE] activates Angiotensin II.
Angiotensin II activates AGTR1.
AGTR1 indirectly activates PLCB3 group (PLCB3, PLCB4, PLCB1, PLCB2).
D-Glucose indirectly activates PRKCB.
PRKCB indirectly activates TGFB1/TGFB2/TGFB3, COL1A2/COL1A1/COL3A1 and MMP2/MMP9.
Diacylglycerol activates PLCB3 group and PRKCB.
D-Glucose indirectly inhibits G6PD.
G6PD has lost its interaction with NADPH.
GSR has lost its interaction with Glutathione.

Genes:
G6PD (102895933): glucose-6-phosphate 1-dehydrogenase [K00036; EC 1.1.1.49, 1.1.1.363]
GAPDH (102888425): glyceraldehyde-3-phosphate dehydrogenase [K00134; EC 1.2.1.12]
102888479: LOW QUALITY PROTEIN: glyceraldehyde-3-phosphate dehydrogenase-like [K00134; EC 1.2.1.12]
102890114: LOW QUALITY PROTEIN: glyceraldehyde-3-phosphate dehydrogenase-like [K00134; EC 1.2.1.12]
PDHA1 (102882467): pyruvate dehydrogenase E1 component subunit alpha, somatic form, mitochondrial [K00161; EC 1.2.4.1]
PDHA2 (102897181): pyruvate dehydrogenase E1 component subunit alpha, testis-specific form, mitochondrial isoform X1 [K00161; EC 1.2.4.1]
PDHB (102884762): pyruvate dehydrogenase E1 component subunit beta, mitochondrial [K00162; EC 1.2.4.1]
SDHA (102897292): succinate dehydrogenase [ubiquinone] flavoprotein subunit, mitochondrial [K00234; EC 1.3.5.1]
SDHB (102894659): succinate dehydrogenase [ubiquinone] iron-sulfur subunit, mitochondrial [K00235; EC 1.3.5.1]
SDHC (102894125): succinate dehydrogenase cytochrome b560 subunit, mitochondrial [K00236]
SDHD (102885251): succinate dehydrogenase [ubiquinone] cytochrome b small subunit, mitochondrial isoform X1 [K00237]
GSR (102887764): glutathione reductase, mitochondrial isoform X1 [K00383; EC 1.8.1.7]
102877816: cytochrome b-c1 complex subunit Rieske, mitochondrial [K00411; EC 7.1.1.8]
CYTB (17963510): cytochrome b [K00412]
102887252: cytochrome c1, heme protein, mitochondrial [K00413]
102884061: cytochrome b-c1 complex subunit 1, mitochondrial isoform X3 [K00414]
102897924: cytochrome b-c1 complex subunit 2, mitochondrial [K00415]
102893027: cytochrome b-c1 complex subunit 6, mitochondrial isoform X1 [K00416]
102879428: cytochrome b-c1 complex subunit 7 [K00417]
102888777: cytochrome b-c1 complex subunit 8 [K00418]
102887715: cytochrome b-c1 complex subunit 9 [K00419]
102881751: cytochrome b-c1 complex subunit 10 [K00420]
GYS1 (102884634): glycogen [starch] synthase, muscle [K00693; EC 2.4.1.11]
GYS2 (102890809): glycogen [starch] synthase, liver isoform X1 [K00693; EC 2.4.1.11]
GFPT1 (102888488): glutamine--fructose-6-phosphate aminotransferase [isomerizing] 1 [K00820; EC 2.6.1.16]
GFPT2 (102890448): glutamine--fructose-6-phosphate aminotransferase [isomerizing] 2 [K00820; EC 2.6.1.16]
PDK4 (102880150): pyruvate dehydrogenase kinase, isozyme 4 [K00898; EC 2.7.11.2]
PDK2 (102885302): pyruvate dehydrogenase kinase, isozyme 2 [K00898; EC 2.7.11.2]
PDK3 (102888523): pyruvate dehydrogenase kinase, isozyme 3 isoform X2 [K00898; EC 2.7.11.2]
PIK3CB (102880320): phosphatidylinositol 4,5-bisphosphate 3-kinase catalytic subunit beta isoform [K00922; EC 2.7.1.153]
PIK3CA (102889227): phosphatidylinositol 4,5-bisphosphate 3-kinase catalytic subunit alpha isoform [K00922; EC 2.7.1.153]
PIK3CD (102889576): LOW QUALITY PROTEIN: phosphatidylinositol 4,5-bisphosphate 3-kinase catalytic subunit delta isoform [K00922; EC 2.7.1.153]
PTEN (102881949): phosphatidylinositol 3,4,5-trisphosphate 3-phosphatase and dual-specificity protein phosphatase PTEN isoform X1 [K01110; EC 3.1.3.16, 3.1.3.48, 3.1.3.67]
102880255: angiotensin-converting enzyme [K01283; EC 3.4.15.1]
ACE (102890071): angiotensin-converting enzyme [K01283; EC 3.4.15.1]
CMA1 (102891376): LOW QUALITY PROTEIN: chymase [K01329; EC 3.4.21.39]
CTSD (102888325): cathepsin D [K01379; EC 3.4.23.5]
REN (102898369): renin [K01380; EC 3.4.23.15]
MMP2 (102883808): 72 kDa type IV collagenase [K01398; EC 3.4.24.24]
MMP9 (102889517): matrix metalloproteinase-9 [K01403; EC 3.4.24.35]
ATP8 (17963496): ATP synthase F0 subunit 8 [K02125]
ATP6 (17963497): ATP synthase F0 subunit 6 [K02126]
ATP5PB (102878344): ATP synthase F(0) complex subunit B1, mitochondrial [K02127]
ATP5MC1 (102879803): ATP synthase F(0) complex subunit C1, mitochondrial [K02128]
ATP5MC3 (102889436): ATP synthase F(0) complex subunit C3, mitochondrial [K02128]
ATP5MC2 (102891092): ATP synthase F(0) complex subunit C2, mitochondrial [K02128]
ATP5PF (102878218): ATP synthase-coupling factor 6, mitochondrial [K02131]
ATP5F1A (102897852): ATP synthase subunit alpha, mitochondrial [K02132]
ATP5F1B (102882626): ATP synthase subunit beta, mitochondrial [K02133; EC 7.1.2.2]
ATP5F1D (102891411): ATP synthase subunit delta, mitochondrial [K02134]
ATP5F1E (107196387): ATP synthase subunit epsilon, mitochondrial [K02135]
ATP5F1C (102893309): ATP synthase subunit gamma, mitochondrial [K02136]
ATP5PO (102894182): ATP synthase subunit O, mitochondrial [K02137]
ATP5PD (102881902): ATP synthase subunit d, mitochondrial [K02138]
COX1 (17963491): cytochrome c oxidase subunit I [K02256; EC 7.1.1.9]
COX2 (17963494): cytochrome c oxidase subunit II [K02261]
COX3 (17963498): cytochrome c oxidase subunit III [K02262]
102880649: cytochrome c oxidase subunit 4 isoform 1, mitochondrial [K02263]
102887450: cytochrome c oxidase subunit 4 isoform 2, mitochondrial [K02263]
102889439: cytochrome c oxidase subunit 5A, mitochondrial [K02264]
102884658: cytochrome c oxidase subunit 5B, mitochondrial [K02265]
102883838: cytochrome c oxidase subunit 6A2, mitochondrial [K02266]
102888565: cytochrome c oxidase subunit 6A1, mitochondrial [K02266]
102877707: cytochrome c oxidase subunit 6B1 [K02267]
102887595: cytochrome c oxidase subunit 6B2 [K02267]
102895163: cytochrome c oxidase subunit 6C isoform X1 [K02268]
107196357: cytochrome c oxidase subunit 6C [K02268]
COX7A2L (102879574): cytochrome c oxidase subunit 7A-related protein, mitochondrial [K02270]
102880131: cytochrome c oxidase subunit 7A1, mitochondrial [K02270]
102881000: cytochrome c oxidase subunit 7A2, mitochondrial [K02270]
102883692: cytochrome c oxidase subunit 7B2, mitochondrial [K02271]
102883704: cytochrome c oxidase subunit 7B2, mitochondrial-like [K02271]
102888814: cytochrome c oxidase subunit 7B, mitochondrial [K02271]
102882810: cytochrome c oxidase subunit 7C, mitochondrial [K02272]
102882053: cytochrome c oxidase subunit 8A, mitochondrial [K02273]
NFKB1 (102880692): nuclear factor NF-kappa-B p105 subunit isoform X1 [K02580]
PIK3R1 (102879163): phosphatidylinositol 3-kinase regulatory subunit alpha isoform X1 [K02649]
PIK3R2 (102879453): phosphatidylinositol 3-kinase regulatory subunit beta [K02649]
102891637: phosphoinositide-3-kinase regulatory subunit alpha/beta/delta [K02649]
PRKCA (102887078): protein kinase C alpha type [K02677; EC 2.7.11.13]
GSK3B (102882441): glycogen synthase kinase-3 beta isoform X4 [K03083; EC 2.7.11.26]
ND1 (17963481): NADH dehydrogenase subunit 1 [K03878; EC 7.1.1.2]
ND2 (17963485): NADH dehydrogenase subunit 2 [K03879; EC 7.1.1.2]
ND3 (17963500): NADH dehydrogenase subunit 3 [K03880; EC 7.1.1.2]
ND4 (17963503): NADH dehydrogenase subunit 4 [K03881; EC 7.1.1.2]
ND4L (17963502): NADH dehydrogenase subunit 4L [K03882; EC 7.1.1.2]
ND5 (17963507): NADH dehydrogenase subunit 5 [K03883; EC 7.1.1.2]
ND6 (17963508): NADH dehydrogenase subunit 6 [K03884; EC 7.1.1.2]
NDUFS1 (102885610): NADH-ubiquinone oxidoreductase 75 kDa subunit, mitochondrial [K03934; EC 7.1.1.2]
NDUFS2 (102896927): NADH dehydrogenase [ubiquinone] iron-sulfur protein 2, mitochondrial [K03935; EC 7.1.1.2]
NDUFS3 (102883714): NADH dehydrogenase [ubiquinone] iron-sulfur protein 3, mitochondrial [K03936; EC 7.1.1.2]
NDUFS4 (102897677): NADH dehydrogenase [ubiquinone] iron-sulfur protein 4, mitochondrial [K03937]
NDUFS5 (102892058): NADH dehydrogenase [ubiquinone] iron-sulfur protein 5 [K03938]
NDUFS6 (102890175): NADH dehydrogenase [ubiquinone] iron-sulfur protein 6, mitochondrial [K03939]
NDUFS7 (102878694): NADH dehydrogenase [ubiquinone] iron-sulfur protein 7, mitochondrial [K03940; EC 7.1.1.2]
NDUFS8 (102887831): NADH dehydrogenase [ubiquinone] iron-sulfur protein 8, mitochondrial isoform X1 [K03941; EC 7.1.1.2]
NDUFV1 (102888816): NADH dehydrogenase [ubiquinone] flavoprotein 1, mitochondrial [K03942; EC 7.1.1.2]
NDUFV2 (102889596): NADH dehydrogenase [ubiquinone] flavoprotein 2, mitochondrial [K03943; EC 7.1.1.2]
102879948: NADH dehydrogenase [ubiquinone] flavoprotein 3, mitochondrial-like [K03944]
NDUFV3 (102892936): NADH dehydrogenase [ubiquinone] flavoprotein 3, mitochondrial [K03944]
NDUFA1 (102892221): NADH dehydrogenase [ubiquinone] 1 alpha subcomplex subunit 1 [K03945]
NDUFA2 (102885537): NADH dehydrogenase [ubiquinone] 1 alpha subcomplex subunit 2 [K03946]
NDUFA3 (102890295): NADH dehydrogenase [ubiquinone] 1 alpha subcomplex subunit 3 [K03947]
COXFA4 (102886162): cytochrome c oxidase subunit NDUFA4 [K03948]
COXFA4L2 (102886729): NADH dehydrogenase [ubiquinone] 1 alpha subcomplex subunit 4-like 2 [K03948]
NDUFA5 (102879327): NADH dehydrogenase [ubiquinone] 1 alpha subcomplex subunit 5 [K03949]
NDUFA6 (102887186): NADH dehydrogenase [ubiquinone] 1 alpha subcomplex subunit 6 [K03950]
NDUFA7 (102890253): NADH dehydrogenase [ubiquinone] 1 alpha subcomplex subunit 7 [K03951]
NDUFA8 (102891306): NADH dehydrogenase [ubiquinone] 1 alpha subcomplex subunit 8 [K03952]
NDUFA9 (102891178): NADH dehydrogenase [ubiquinone] 1 alpha subcomplex subunit 9, mitochondrial isoform X1 [K03953]
NDUFA10 (102884396): NADH dehydrogenase [ubiquinone] 1 alpha subcomplex subunit 10, mitochondrial [K03954]
NDUFAB1 (102881196): acyl carrier protein, mitochondrial [K03955]
NDUFA11 (102878443): NADH dehydrogenase [ubiquinone] 1 alpha subcomplex subunit 11 [K03956]
NDUFB1 (102898813): NADH dehydrogenase [ubiquinone] 1 beta subcomplex subunit 1 [K03957]
NDUFB2 (102878640): NADH dehydrogenase [ubiquinone] 1 beta subcomplex subunit 2, mitochondrial [K03958]
NDUFB3 (102897962): NADH dehydrogenase [ubiquinone] 1 beta subcomplex subunit 3 isoform X2 [K03959]
NDUFB4 (102883875): NADH dehydrogenase [ubiquinone] 1 beta subcomplex subunit 4 [K03960]
NDUFB5 (102890880): NADH dehydrogenase [ubiquinone] 1 beta subcomplex subunit 5, mitochondrial [K03961]
NDUFB6 (102880771): NADH dehydrogenase [ubiquinone] 1 beta subcomplex subunit 6 [K03962]
NDUFB7 (102887611): NADH dehydrogenase [ubiquinone] 1 beta subcomplex subunit 7 [K03963]
NDUFB8 (102877716): NADH dehydrogenase [ubiquinone] 1 beta subcomplex subunit 8, mitochondrial [K03964]
NDUFB9 (102895940): NADH dehydrogenase [ubiquinone] 1 beta subcomplex subunit 9 isoform X1 [K03965]
102882814: NADH dehydrogenase [ubiquinone] 1 beta subcomplex subunit 10 isoform X1 [K03966]
107195829: NADH dehydrogenase [ubiquinone] 1 beta subcomplex subunit 10-like [K03966]
NDUFC1 (102884293): NADH dehydrogenase [ubiquinone] 1 subunit C1, mitochondrial [K03967]
102882038: NADH dehydrogenase [ubiquinone] 1 subunit C2 [K03968]
AGTR1 (102895602): type-1 angiotensin II receptor [K04166]
TGFBR2 (102889618): TGF-beta receptor type-2 isoform X1 [K04388; EC 2.7.11.30]
RAC1 (102897644): ras-related C3 botulinum toxin substrate 1 isoform X1 [K04392]
MAPK10 (102885064): mitogen-activated protein kinase 10 isoform X5 [K04440; EC 2.7.11.24]
MAPK9 (102890689): mitogen-activated protein kinase 9 isoform X1 [K04440; EC 2.7.11.24]
MAPK8 (102892777): mitogen-activated protein kinase 8 isoform X1 [K04440; EC 2.7.11.24]
MAPK13 (102877720): mitogen-activated protein kinase 13 [K04441; EC 2.7.11.24]
MAPK11 (102888602): mitogen-activated protein kinase 11 isoform X1 [K04441; EC 2.7.11.24]
MAPK12 (102888845): mitogen-activated protein kinase 12 isoform X1 [K04441; EC 2.7.11.24]
MAPK14 (102895900): mitogen-activated protein kinase 14 isoform X1 [K04441; EC 2.7.11.24]
AKT3 (102879337): RAC-gamma serine/threonine-protein kinase isoform X1 [K04456; EC 2.7.11.1]
AKT1 (102885144): RAC-alpha serine/threonine-protein kinase isoform X1 [K04456; EC 2.7.11.1]
AKT2 (102898305): LOW QUALITY PROTEIN: RAC-beta serine/threonine-protein kinase [K04456; EC 2.7.11.1]
SMAD2 (102893928): mothers against decapentaplegic homolog 2 [K04500]
CAMK2D (102880869): calcium/calmodulin-dependent protein kinase type II subunit delta [K04515; EC 2.7.11.17]
CAMK2A (102888385): calcium/calmodulin-dependent protein kinase type II subunit alpha isoform X1 [K04515; EC 2.7.11.17]
CAMK2B (102888982): calcium/calmodulin-dependent protein kinase type II subunit beta [K04515; EC 2.7.11.17]
CAMK2G (102896030): calcium/calmodulin-dependent protein kinase type II subunit gamma [K04515; EC 2.7.11.17]
102881117: insulin [K04526]
INSR (102879346): insulin receptor [K04527; EC 2.7.10.1]
TGFBR1 (102880759): TGF-beta receptor type-1 isoform X2 [K04674; EC 2.7.11.30]
SP1 (102894100): transcription factor Sp1 isoform X1 [K04684]
RELA (102878395): transcription factor p65 [K04735]
RYR2 (102877858): LOW QUALITY PROTEIN: ryanodine receptor 2 [K04962]
PLN (102885812): cardiac phospholamban [K05852]
ATP2A1 (102884591): sarcoplasmic/endoplasmic reticulum calcium ATPase 1 [K05853; EC 7.2.2.10]
ATP2A2 (102885489): sarcoplasmic/endoplasmic reticulum calcium ATPase 2 [K05853; EC 7.2.2.10]
ATP2A3 (102885534): sarcoplasmic/endoplasmic reticulum calcium ATPase 3 [K05853; EC 7.2.2.10]
PLCB3 (102879238): 1-phosphatidylinositol 4,5-bisphosphate phosphodiesterase beta-3 [K05858; EC 3.1.4.11]
PLCB4 (102885207): 1-phosphatidylinositol 4,5-bisphosphate phosphodiesterase beta-4 isoform X1 [K05858; EC 3.1.4.11]
PLCB1 (102885781): 1-phosphatidylinositol 4,5-bisphosphate phosphodiesterase beta-1 [K05858; EC 3.1.4.11]
PLCB2 (102885953): 1-phosphatidylinositol 4,5-bisphosphate phosphodiesterase beta-2 [K05858; EC 3.1.4.11]
VDAC1 (102887036): voltage-dependent anion-selective channel protein 1 [K05862]
SLC25A4 (102878001): ADP/ATP translocase 1 [K05863]
102885895: solute carrier family 25 (mitochondrial adenine nucleotide translocator), member 4/5/6/31 [K05863]
SLC25A6 (102896364): ADP/ATP translocase 3 [K05863]
SLC25A5 (102896575): ADP/ATP translocase 2 [K05863]
SLC25A31 (102897294): ADP/ATP translocase 4 [K05863]
PRKCD (102888600): protein kinase C delta type [K06068; EC 2.7.11.13]
COL1A2 (102878069): LOW QUALITY PROTEIN: collagen alpha-2(I) chain [K06236]
COL1A1 (102886463): collagen alpha-1(I) chain [K06236]
CD36 (102885145): platelet glycoprotein 4 [K06259]
PPP1CB (102881448): serine/threonine-protein phosphatase PP1-beta catalytic subunit [K06269; EC 3.1.3.16]
PPP1CC (102887827): serine/threonine-protein phosphatase PP1-gamma catalytic subunit [K06269; EC 3.1.3.16]
PPP1CA (102892254): serine/threonine-protein phosphatase PP1-alpha catalytic subunit [K06269; EC 3.1.3.16]
SLC2A4 (102881931): solute carrier family 2, facilitated glucose transporter member 4 isoform X1 [K07191]
MTOR (102885092): serine/threonine-protein kinase mTOR [K07203; EC 2.7.11.1]
PPARA (102878006): peroxisome proliferator-activated receptor alpha [K07294]
SLC2A1 (102885620): solute carrier family 2, facilitated glucose transporter member 1 [K07299]
RAC2 (102885507): ras-related C3 botulinum toxin substrate 2 [K07860]
102885155: cytochrome b-245 light chain [K08009]
NCF2 (102890554): neutrophil cytosol factor 2 [K08010]
NCF1 (102886343): neutrophil cytosol factor 1 [K08011]
NCF4 (102897443): neutrophil cytosolic factor 4 [K08012]
CPT2 (102886099): carnitine O-palmitoyltransferase 2, mitochondrial isoform X2 [K08766; EC 2.3.1.21]
PPIF (102895596): peptidyl-prolyl cis-trans isomerase F, mitochondrial [K09565; EC 5.2.1.8]
AGT (102892951): angiotensinogen [K09821]
NDUFB11 (102896499): NADH dehydrogenase [ubiquinone] 1 beta subcomplex subunit 11, mitochondrial [K11351]
NDUFA12 (102884504): NADH dehydrogenase [ubiquinone] 1 alpha subcomplex subunit 12 [K11352]
NDUFA13 (102891329): NADH dehydrogenase [ubiquinone] 1 alpha subcomplex subunit 13 isoform X1 [K11353]
TNNI3 (102889585): troponin I, cardiac muscle isoform X1 [K12044]
NOS3 (102879945): nitric oxide synthase, endothelial isoform X1 [K13242; EC 1.14.13.39]
TGFB1 (102884154): transforming growth factor beta-1 [K13375]
TGFB2 (102881295): transforming growth factor beta-2 isoform X2 [K13376]
TGFB3 (102893304): transforming growth factor beta-3 [K13377]
VDAC2 (102898192): voltage-dependent anion-selective channel protein 2 [K15040]
VDAC3 (102892527): voltage-dependent anion-selective channel protein 3 isoform X1 [K15041]
IRS1 (102891583): insulin receptor substrate 1 [K16172]
PTPA (102892781): serine/threonine-protein phosphatase 2A activator [K17605]
TBC1D4 (102898844): TBC1 domain family member 4 isoform X1 [K17902]
PRKCZ (102892135): protein kinase C zeta type [K18952; EC 2.7.11.13]
CPT1B (102879520): carnitine O-palmitoyltransferase 1, muscle isoform isoform X2 [K19523; EC 2.3.1.21]
PRKCB (102880663): protein kinase C beta type [K19662; EC 2.7.11.13]
PRKCG (102888961): protein kinase C gamma type [K19663; EC 2.7.11.13]
COL3A1 (102881843): LOW QUALITY PROTEIN: collagen alpha-1(III) chain [K19720]
AGER (102896393): advanced glycosylation end product-specific receptor isoform X1 [K19722]
CYBB (102887189): NADPH oxidase 2 [K21421; EC 1.-.-.-]
MPC1 (102879921): mitochondrial pyruvate carrier 1 [K22138]
MPC1L (102890177): mitochondrial pyruvate carrier 1 [K22138]
MPC2 (102889216): mitochondrial pyruvate carrier 2 [K22139]
SMAD3 (102895268): mothers against decapentaplegic homolog 3 [K23605]
PARP1 (102882722): poly [ADP-ribose] polymerase 1 [K24070; EC 2.4.2.30]

Name of this pathway: Diabetic cardiomyopathy - Pteropus alecto (black flying fox)
KEGG pathway pale05415
Class: Human Diseases > Cardiovascular disease

Diabetic cardiomyopathy has been defined as left ventricular dysfunction that occurs among patients with diabetes mellitus independent of a recognized cause such as coronary artery disease or hypertension. The pathogenesis of diabetic cardiomyopathy broadly involves hyperglycemia, increased circulating fatty acids, and insulin resistance contributing to reactive oxygen species (ROS) generation, mitochondrial dysfunction, impaired calcium metabolism, Renin-Angiotensin System (RAS) activation, and altered substrate metabolism. These effects result in cardiac fibrosis, hypertrophy, cardiomyocyte death, contractile dysfunction, endothelial cell damage and eventually heart failure. In the process of cardiac fibrosis, cardiac fibroblasts are the final effector cell.
